Organism: Actinopolymorpha singaporensis. Proteins placed by automatic annotation (unreviewed entries).

Sub-pathway: IMP from 5-formamido-1-(5-phospho-D-ribosyl)imidazole-4-carboxamide
Step 1 of 1: IMP cyclohydrolase (EC 3.5.4.10); phosphoribosylaminoimidazolecarboxamide formyltransferase (EC 2.1.2.3). Genes: purH (SAMN04489717_2831, A0A1H1SK85)
  IMP + H2O = 5-formamido-1-(5-phospho-D-ribosyl)imidazole-4-carboxamide [RHEA:18445]
  (6R)-10-formyltetrahydrofolate + 5-amino-1-(5-phospho-beta-D-ribosyl)imidazole-4-carboxamide = 5-formamido-1-(5-phospho-D-ribosyl)imidazole-4-carboxamide + (6S)-5,6,7,8-tetrahydrofolate [RHEA:22192]

Sub-pathway: N(1)-(5-phospho-D-ribosyl)glycinamide from 5-phospho-alpha-D-ribose 1-diphosphate
Step 1 of 2: amidophosphoribosyltransferase (EC 2.4.2.14). Genes: purF (SAMN04489717_1390, A0A1H1NVW4)
  5-phospho-beta-D-ribosylamine + L-glutamate + diphosphate = 5-phospho-alpha-D-ribose 1-diphosphate + L-glutamine + H2O [RHEA:14905]
Step 2 of 2: phosphoribosylamine--glycine ligase (EC 6.3.4.13). Genes: purD (SAMN04489717_0522, A0A1H1LTA0)
  5-phospho-beta-D-ribosylamine + glycine + ATP = N(1)-(5-phospho-beta-D-ribosyl)glycinamide + ADP + phosphate + H(+) [RHEA:17453]

Sub-pathway: N(2)-formyl-N(1)-(5-phospho-D-ribosyl)glycinamide from N(1)-(5-phospho-D-ribosyl)glycinamide (10-formyl THF route)
Step 1 of 1: phosphoribosylglycinamide formyltransferase 1 (EC 2.1.2.2). Genes: purN (SAMN04489717_2830, A0A1H1SJX6)
  N(1)-(5-phospho-beta-D-ribosyl)glycinamide + (6R)-10-formyltetrahydrofolate = N(2)-formyl-N(1)-(5-phospho-beta-D-ribosyl)glycinamide + (6S)-5,6,7,8-tetrahydrofolate + H(+) [RHEA:15053]

Sub-pathway: 5-amino-1-(5-phospho-D-ribosyl)imidazole from N(2)-formyl-N(1)-(5-phospho-D-ribosyl)glycinamide
Step 1 of 2: phosphoribosylformylglycinamidine synthase (EC 6.3.5.3). Genes: purL (SAMN04489717_0506, A0A1H1LT23), purS (SAMN04489717_0511, A0A1H1LV36)
  N(2)-formyl-N(1)-(5-phospho-beta-D-ribosyl)glycinamide + L-glutamine + ATP + H2O = 2-formamido-N(1)-(5-O-phospho-beta-D-ribosyl)acetamidine + L-glutamate + ADP + phosphate + H(+) [RHEA:17129]
Step 1 of 2: phosphoribosylformylglycinamidine synthase (EC 6.3.5.3); glutaminase (EC 3.5.1.2). Genes: purQ (SAMN04489717_0510, A0A1H1LUA7)
  N(2)-formyl-N(1)-(5-phospho-beta-D-ribosyl)glycinamide + L-glutamine + ATP + H2O = 2-formamido-N(1)-(5-O-phospho-beta-D-ribosyl)acetamidine + L-glutamate + ADP + phosphate + H(+) [RHEA:17129]
  L-glutamine + H2O = L-glutamate + NH4(+) [RHEA:15889]
Step 2 of 2: phosphoribosylformylglycinamidine cyclo-ligase (EC 6.3.3.1). Genes: purM (SAMN04489717_1391, A0A1H1NVY1)
  2-formamido-N(1)-(5-O-phospho-beta-D-ribosyl)acetamidine + ATP = 5-amino-1-(5-phospho-beta-D-ribosyl)imidazole + ADP + phosphate + H(+) [RHEA:23032]

Sub-pathway: 5-amino-1-(5-phospho-D-ribosyl)imidazole-4-carboxylate from 5-amino-1-(5-phospho-D-ribosyl)imidazole (N5-CAIR route)
Step 1 of 2: 5-(carboxyamino)imidazole ribonucleotide synthase (EC 6.3.4.18). Genes: purK (SAMN04489717_2910, A0A1H1SRR4)
  5-amino-1-(5-phospho-beta-D-ribosyl)imidazole + hydrogencarbonate + ATP = 5-carboxyamino-1-(5-phospho-D-ribosyl)imidazole + ADP + phosphate + 2 H(+) [RHEA:19317]
Step 2 of 2: 5-(carboxyamino)imidazole ribonucleotide mutase (EC 5.4.99.18). Genes: purE (SAMN04489717_2911, A0A1H1SRV8)
  5-carboxyamino-1-(5-phospho-D-ribosyl)imidazole + H(+) = 5-amino-1-(5-phospho-D-ribosyl)imidazole-4-carboxylate [RHEA:13193]

Sub-pathway: 5-amino-1-(5-phospho-D-ribosyl)imidazole-4-carboxamide from 5-amino-1-(5-phospho-D-ribosyl)imidazole-4-carboxylate
Step 1 of 2: phosphoribosylaminoimidazolesuccinocarboxamide synthase (EC 6.3.2.6). Genes: purC (SAMN04489717_0513, A0A1H1LV82)
  5-amino-1-(5-phospho-D-ribosyl)imidazole-4-carboxylate + L-aspartate + ATP = (2S)-2-[5-amino-1-(5-phospho-beta-D-ribosyl)imidazole-4-carboxamido]succinate + ADP + phosphate + 2 H(+) [RHEA:22628]
Step 2 of 2: adenylosuccinate lyase (EC 4.3.2.2). Genes: SAMN04489717_0519 (A0A1H1LTV2)
  (2S)-2-[5-amino-1-(5-phospho-beta-D-ribosyl)imidazole-4-carboxamido]succinate = 5-amino-1-(5-phospho-beta-D-ribosyl)imidazole-4-carboxamide + fumarate [RHEA:23920]
  N(6)-(1,2-dicarboxyethyl)-AMP = fumarate + AMP [RHEA:16853]

Sub-pathway: formate from 10-formyl-5,6,7,8-tetrahydrofolate
Step 1 of 1: formyltetrahydrofolate deformylase (EC 3.5.1.10). Genes: purU (SAMN04489717_5210, A0A1H1Y021)
  (6R)-10-formyltetrahydrofolate + H2O = (6S)-5,6,7,8-tetrahydrofolate + formate + H(+) [RHEA:19833]

Pathway: IMP biosynthesis via de novo pathway (purine metabolism) in Actinopolymorpha singaporensis.
